Carbohydrate metabolism > mannose metabolism > aldose 6-phosphate reductase
Oryza sativa ssp. indica, MapMan bin assignment (PLAZA 5.0)

Identifier: 3.6.3
Parent bin: Carbohydrate metabolism > mannose metabolism

Genes assigned to this bin (1):
- OsR498G0202874200.01
